Organism: Oribacterium sinus F0268. Proteins placed by automatic annotation (unreviewed entries).

Sub-pathway: (S)-dihydroorotate from bicarbonate
Step 2 of 3: aspartate carbamoyltransferase (EC 2.1.3.2). Genes: pyrB (HMPREF6123_1640, C2KYS1)
  carbamoyl phosphate + L-aspartate = N-carbamoyl-L-aspartate + phosphate + H(+) [RHEA:20013]

Sub-pathway: orotate from (S)-dihydroorotate (NAD(+) route)
Step 1 of 1: dihydroorotate dehydrogenase (NAD(+)) (EC 1.3.1.14). Genes: pyrDB (HMPREF6123_1643, C2KYS4)
  (S)-dihydroorotate + NAD(+) = orotate + NADH + H(+) [RHEA:13513]
  (S)-dihydroorotate + A = orotate + AH2 [RHEA:18073]

Sub-pathway: UMP from orotate
Step 1 of 2: orotate phosphoribosyltransferase (EC 2.4.2.10). Genes: pyrE (HMPREF6123_1641, C2KYS2)
  orotidine 5'-phosphate + diphosphate = orotate + 5-phospho-alpha-D-ribose 1-diphosphate [RHEA:10380]
Step 2 of 2: orotidine-5'-phosphate decarboxylase (EC 4.1.1.23). Genes: pyrF (HMPREF6123_1642, C2KYS3)
  orotidine 5'-phosphate + H(+) = UMP + CO2 [RHEA:11596]

Not placed at a step:
Other members. Genes: pyrK (HMPREF6123_1644, C2KYS5)

Pathway: UMP biosynthesis via de novo pathway (pyrimidine metabolism) in Oribacterium sinus F0268.
